Lipid metabolism > sphingolipid biosynthesis > sphingobase hydroxylase (SBH)
Solanum lycopersicum, MapMan bin assignment (PLAZA 5.0)

Identifier: 5.4.4
Parent bin: Lipid metabolism > sphingolipid biosynthesis

Genes assigned to this bin (3):
- LOC101248229 (sphinganine C4-monooxygenase 1)
- Solyc04g072180.3
- LOC101265235 (sphinganine C4-monooxygenase 1)
